Organism: [Clostridium] polysaccharolyticum. Proteins placed by automatic annotation (unreviewed entries).

Sub-pathway: L-glutamate 5-semialdehyde from L-glutamate
Step 1 of 2: glutamate 5-kinase (EC 2.7.2.11). Genes: proB (SAMN04487772_10638, A0A1I0ATT1)
  L-glutamate + ATP = L-glutamyl 5-phosphate + ADP [RHEA:14877]
Step 2 of 2: glutamate-5-semialdehyde dehydrogenase (EC 1.2.1.41). Genes: proA (SAMN04487772_12818, A0A1I0F692)
  L-glutamate 5-semialdehyde + phosphate + NADP(+) = L-glutamyl 5-phosphate + NADPH + H(+) [RHEA:19541]

Sub-pathway: L-proline from L-glutamate 5-semialdehyde
Step 1 of 1: pyrroline-5-carboxylate reductase (EC 1.5.1.2). Genes: proC (SAMN04487772_10573, A0A1I0AD54)
  L-proline + NADP(+) = (S)-1-pyrroline-5-carboxylate + NADPH + 2 H(+) [RHEA:14109]
  L-proline + NAD(+) = (S)-1-pyrroline-5-carboxylate + NADH + 2 H(+) [RHEA:14105]

Pathway: L-proline biosynthesis (amino-acid biosynthesis) in [Clostridium] polysaccharolyticum.
